Pathway: Purine metabolism - Riemerella anatipestifer ATCC 11845 = DSM 15868
KEGG pathway rai00230
Organism: Riemerella anatipestifer ATCC 11845 = DSM 15868 (Prokaryotes > Bacteria > Bacteroidota > Riemerella)
Genes are placed on KEGG's reference pathway by orthology. The organism may not use every step.
Class: Metabolism > Nucleotide metabolism

De novo purine biosynthesis, PRPP + glutamine => IMP (module M00048, complete in this genome)
(1) 5-Phospho-alpha-D-ribose 1-diphosphate + L-Glutamine => 5-Phosphoribosylamine. 5-Phosphoribosylamine + Diphosphate + L-Glutamate <=> L-Glutamine + 5-Phospho-alpha-D-ribose 1-diphosphate + H2O (R01072, EC 2.4.2.14). Catalysed by amidophosphoribosyltransferase: RA0C_0458.
(2) 5-Phosphoribosylamine => 5'-Phosphoribosylglycinamide. ATP + 5-Phosphoribosylamine + Glycine <=> ADP + Orthophosphate + 5'-Phosphoribosylglycinamide (R04144, EC 6.3.4.13). Catalysed by phosphoribosylamine---glycine ligase: RA0C_0352.
(3) 5'-Phosphoribosylglycinamide => 5'-Phosphoribosyl-N-formylglycinamide. 10-Formyltetrahydrofolate + 5'-Phosphoribosylglycinamide <=> Tetrahydrofolate + 5'-Phosphoribosyl-N-formylglycinamide (R04325, EC 2.1.2.2). Catalysed by phosphoribosylglycinamide formyltransferase 1: RA0C_0399.
(4) 5'-Phosphoribosyl-N-formylglycinamide => 2-(Formamido)-N1-(5'-phosphoribosyl)acetamidine. ATP + 5'-Phosphoribosyl-N-formylglycinamide + L-Glutamine + H2O <=> ADP + Orthophosphate + 2-(Formamido)-N1-(5'-phosphoribosyl)acetamidine + L-Glutamate (R04463, EC 6.3.5.3). Catalysed by phosphoribosylformylglycinamidine synthase: RA0C_0456.
(5) 2-(Formamido)-N1-(5'-phosphoribosyl)acetamidine => Aminoimidazole ribotide. ATP + 2-(Formamido)-N1-(5'-phosphoribosyl)acetamidine <=> ADP + Orthophosphate + Aminoimidazole ribotide (R04208, EC 6.3.3.1). Catalysed by phosphoribosylformylglycinamidine cyclo-ligase: RA0C_0398.
(6) Aminoimidazole ribotide => 5-Carboxyamino-1-(5-phospho-D-ribosyl)imidazole. ATP + Aminoimidazole ribotide + HCO3- <=> ADP + Orthophosphate + 5-Carboxyamino-1-(5-phospho-D-ribosyl)imidazole (R07404, EC 6.3.4.18). Catalysed by 5-(carboxyamino)imidazole ribonucleotide synthase: RA0C_0882.
(7) 5-Carboxyamino-1-(5-phospho-D-ribosyl)imidazole <=> 1-(5-Phospho-D-ribosyl)-5-amino-4-imidazolecarboxylate (R07405, EC 5.4.99.18). Catalysed by 5-(carboxyamino)imidazole ribonucleotide mutase: RA0C_0883.
(8) 1-(5-Phospho-D-ribosyl)-5-amino-4-imidazolecarboxylate <=> 1-(5'-Phosphoribosyl)-5-amino-4-(N-succinocarboxamide)-imidazole. ATP + 1-(5-Phospho-D-ribosyl)-5-amino-4-imidazolecarboxylate + L-Aspartate <=> ADP + Orthophosphate + 1-(5'-Phosphoribosyl)-5-amino-4-(N-succinocarboxamide)-imidazole (R04591, EC 6.3.2.6). Catalysed by phosphoribosylaminoimidazole-succinocarboxamide synthase: RA0C_0457.
(9) 1-(5'-Phosphoribosyl)-5-amino-4-(N-succinocarboxamide)-imidazole <=> 1-(5'-Phosphoribosyl)-5-amino-4-imidazolecarboxamide. 1-(5'-Phosphoribosyl)-5-amino-4-(N-succinocarboxamide)-imidazole <=> Fumarate + 1-(5'-Phosphoribosyl)-5-amino-4-imidazolecarboxamide (R04559, EC 4.3.2.2). Catalysed by adenylosuccinate lyase: RA0C_0608.
(10) 1-(5'-Phosphoribosyl)-5-amino-4-imidazolecarboxamide => 1-(5'-Phosphoribosyl)-5-formamido-4-imidazolecarboxamide. 10-Formyltetrahydrofolate + 1-(5'-Phosphoribosyl)-5-amino-4-imidazolecarboxamide <=> Tetrahydrofolate + 1-(5'-Phosphoribosyl)-5-formamido-4-imidazolecarboxamide (R04560, EC 2.1.2.3). Catalysed by phosphoribosylaminoimidazolecarboxamide formyltransferase / IMP cyclohydrolase: RA0C_0490.
(11) 1-(5'-Phosphoribosyl)-5-formamido-4-imidazolecarboxamide <=> IMP. IMP + H2O <=> 1-(5'-Phosphoribosyl)-5-formamido-4-imidazolecarboxamide (R01127, EC 3.5.4.10). Catalysed by phosphoribosylaminoimidazolecarboxamide formyltransferase / IMP cyclohydrolase: RA0C_0490.

Adenine ribonucleotide biosynthesis, IMP => ADP,ATP (module M00049, complete in this genome)
(1) IMP => N6-(1,2-Dicarboxyethyl)-AMP. GTP + IMP + L-Aspartate <=> GDP + Orthophosphate + N6-(1,2-Dicarboxyethyl)-AMP (R01135, EC 6.3.4.4). Catalysed by adenylosuccinate synthase: RA0C_0463.
(2) N6-(1,2-Dicarboxyethyl)-AMP => AMP. N6-(1,2-Dicarboxyethyl)-AMP <=> Fumarate + AMP (R01083, EC 4.3.2.2). Catalysed by adenylosuccinate lyase: RA0C_0608.
(3) AMP <=> ADP. ATP + AMP <=> 2 ADP (R00127, EC 2.7.4.3). Catalysed by adenylate kinase: RA0C_0284.
(4) ADP <=> ATP. ATP + NDP <=> ADP + Nucleoside triphosphate (R00331, EC 2.7.4.6). Catalysed by nucleoside-diphosphate kinase: RA0C_2003.

Deoxyribonucleotide biosynthesis, ADP/GDP/CDP/UDP => dATP/dGTP/dCTP/dUTP (module M00053, complete in this genome)
(1) ADP => dADP. dADP + Thioredoxin disulfide + H2O <=> Thioredoxin + ADP (R02017, EC 1.17.4.1). Catalysed by ribonucleoside-diphosphate reductase alpha chain: RA0C_1065; ribonucleoside-diphosphate reductase beta chain: RA0C_1066.
(2) dADP <=> dATP. ATP + dADP <=> ADP + dATP (R01137, EC 2.7.4.6). Catalysed by nucleoside-diphosphate kinase: RA0C_2003.
(3) New starting compound: GDP => dGDP. dGDP + Thioredoxin disulfide + H2O <=> GDP + Thioredoxin (R02019, EC 1.17.4.1). Catalysed by ribonucleoside-diphosphate reductase alpha chain: RA0C_1065; ribonucleoside-diphosphate reductase beta chain: RA0C_1066.
(4) dGDP <=> dGTP. ATP + dGDP <=> ADP + dGTP (R01857, EC 2.7.4.6). Catalysed by nucleoside-diphosphate kinase: RA0C_2003.
(5) New starting compound: CDP => dCDP. dCDP + Thioredoxin disulfide + H2O <=> Thioredoxin + CDP (R02024, EC 1.17.4.1). Catalysed by ribonucleoside-diphosphate reductase alpha chain: RA0C_1065; ribonucleoside-diphosphate reductase beta chain: RA0C_1066.
(6) dCDP => dCTP. ATP + dCDP <=> ADP + dCTP (R02326, EC 2.7.4.6). Catalysed by nucleoside-diphosphate kinase: RA0C_2003.
(7) New starting compound: UDP => dUDP. dUDP + Thioredoxin disulfide + H2O <=> Thioredoxin + UDP (R02018, EC 1.17.4.1). Catalysed by ribonucleoside-diphosphate reductase alpha chain: RA0C_1065; ribonucleoside-diphosphate reductase beta chain: RA0C_1066.
(8) dUDP => dUTP. ATP + dUDP <=> ADP + dUTP (R02331, EC 2.7.4.6). Catalysed by nucleoside-diphosphate kinase: RA0C_2003.

Guanine ribonucleotide biosynthesis, IMP => GDP,GTP (module M00050, partly present)
(1) IMP => Xanthosine 5'-phosphate. IMP + NAD+ + H2O <=> Xanthosine 5'-phosphate + NADH + H+ (R01130, EC 1.1.1.205). Catalysed by IMP dehydrogenase: RA0C_1754.
(2) Xanthosine 5'-phosphate => GMP. ATP + Xanthosine 5'-phosphate + Ammonia <=> AMP + Diphosphate + GMP (R01230, EC 6.3.5.2). Catalysed by GMP synthase (glutamine-hydrolysing): RA0C_0353. Alternatively: ATP + Xanthosine 5'-phosphate + L-Glutamine + H2O <=> AMP + Diphosphate + GMP + L-Glutamate (R01231, EC 6.3.5.2). Catalysed by GMP synthase (glutamine-hydrolysing): RA0C_0353.
(3) GMP <=> GDP. Reaction R00332. No gene is listed for this step.
(4) GDP <=> GTP. ATP + GDP <=> ADP + GTP (R00330, EC 2.7.4.6). Catalysed by nucleoside-diphosphate kinase: RA0C_2003.

Guanine ribonucleotide degradation, GMP => Urate (module M00959, partly present)
(1) GMP => Guanosine. GMP + H2O <=> Guanosine + Orthophosphate (R01227, EC 3.1.3.5). Catalysed by 5'-nucleotidase: RA0C_0647; 5'/3'-nucleotidase: RA0C_1447; 5'-nucleotidase / UDP-sugar diphosphatase: RA0C_0648.
(2) Guanosine <=> Guanine. Guanosine + Orthophosphate <=> Guanine + alpha-D-Ribose 1-phosphate (R02147, EC 2.4.2.1). Catalysed by purine-nucleoside phosphorylase: RA0C_0895.
(3) Guanine => Xanthine. Reaction R01676. No gene is listed for this step.
(4) Xanthine => Urate. Reaction R02103 or R02107. No gene is listed for this step.

Further reactions
  IMP => Inosine. IMP + H2O <=> Inosine + Orthophosphate (R01126, EC 3.1.3.5). Catalysed by 5'-nucleotidase: RA0C_0647; 5'/3'-nucleotidase: RA0C_1447; 5'-nucleotidase / UDP-sugar diphosphatase: RA0C_0648.
  AMP => Adenosine. AMP + H2O <=> Adenosine + Orthophosphate (R00183, EC 3.1.3.5). Catalysed by 5'-nucleotidase: RA0C_0647; 5'/3'-nucleotidase: RA0C_1447; 5'-nucleotidase / UDP-sugar diphosphatase: RA0C_0648.
  Inosine <=> Hypoxanthine. Inosine + Orthophosphate <=> Hypoxanthine + alpha-D-Ribose 1-phosphate (R01863, EC 2.4.2.1). Catalysed by purine-nucleoside phosphorylase: RA0C_0895.
  5-Hydroxyisourate => 5-Hydroxy-2-oxo-4-ureido-2,5-dihydro-1H-imidazole-5-carboxylate. 5-Hydroxyisourate + H2O <=> 5-Hydroxy-2-oxo-4-ureido-2,5-dihydro-1H-imidazole-5-carboxylate (R06601, EC 3.5.2.17). Catalysed by 5-hydroxyisourate hydrolase: RA0C_0322, RA0C_0580, RA0C_0583, RA0C_1405.
  D-Ribose 5-phosphate => 5-Phospho-alpha-D-ribose 1-diphosphate. ATP + D-Ribose 5-phosphate <=> AMP + 5-Phospho-alpha-D-ribose 1-diphosphate (R01049, EC 2.7.6.1). Catalysed by ribose-phosphate pyrophosphokinase: RA0C_1528.
  1-(5'-Phosphoribosyl)-5-amino-4-imidazolecarboxamide <=> 5-Amino-4-imidazolecarboxyamide. 1-(5'-Phosphoribosyl)-5-amino-4-imidazolecarboxamide + Diphosphate <=> 5-Amino-4-imidazolecarboxyamide + 5-Phospho-alpha-D-ribose 1-diphosphate (R04378, EC 2.4.2.7). Catalysed by adenine phosphoribosyltransferase: RA0C_1470.
  Adenine => Hypoxanthine. Adenine + H2O <=> Hypoxanthine + Ammonia (R01244, EC 3.5.4.2). Catalysed by adenine deaminase: RA0C_1358.
  Adenine <=> Deoxyadenosine. Deoxyadenosine + Orthophosphate <=> Adenine + 2-Deoxy-D-ribose 1-phosphate (R02557, EC 2.4.2.1). Catalysed by purine-nucleoside phosphorylase: RA0C_0895.
  Deoxyadenosine => dAMP. ATP + Deoxyadenosine <=> ADP + dAMP (R02089, EC 2.7.1.76). Catalysed by deoxyadenosine/deoxycytidine kinase: RA0C_0343.
  dAMP <=> dADP. ATP + dAMP <=> ADP + dADP (R01547, EC 2.7.4.3). Catalysed by adenylate kinase: RA0C_0284.
  dAMP <=> Deoxyadenosine. dAMP + H2O <=> Deoxyadenosine + Orthophosphate (R02088, EC 3.1.3.5). Catalysed by 5'-nucleotidase: RA0C_0647; 5'/3'-nucleotidase: RA0C_1447; 5'-nucleotidase / UDP-sugar diphosphatase: RA0C_0648.
  Deoxyinosine <=> Hypoxanthine. Deoxyinosine + Orthophosphate <=> Hypoxanthine + 2-Deoxy-D-ribose 1-phosphate (R02748, EC 2.4.2.1). Catalysed by purine-nucleoside phosphorylase: RA0C_0895.
  AMP <=> Adenine. AMP + Diphosphate <=> Adenine + 5-Phospho-alpha-D-ribose 1-diphosphate (R00190, EC 2.4.2.7). Catalysed by adenine phosphoribosyltransferase: RA0C_1470.
  Adenosine <=> Adenine. Adenosine + Orthophosphate <=> Adenine + alpha-D-Ribose 1-phosphate (R01561, EC 2.4.2.1). Catalysed by purine-nucleoside phosphorylase: RA0C_0895.
  Xanthosine 5'-phosphate => Xanthosine. Xanthosine 5'-phosphate + H2O <=> Xanthosine + Orthophosphate (R02719, EC 3.1.3.5). Catalysed by 5'-nucleotidase: RA0C_0647; 5'/3'-nucleotidase: RA0C_1447; 5'-nucleotidase / UDP-sugar diphosphatase: RA0C_0648.
  Xanthosine <=> Xanthine. Xanthosine + Orthophosphate <=> Xanthine + alpha-D-Ribose 1-phosphate (R02297, EC 2.4.2.1). Catalysed by purine-nucleoside phosphorylase: RA0C_0895.
  Urea => HCO3- + Ammonia. Urea + 2 H2O <=> HCO3- + 2 Ammonia (R13420, EC 3.5.1.5). Catalysed by urease subunit alpha: RA0C_1168; urease subunit beta: RA0C_1169; urease subunit gamma: RA0C_1170.
  dGTP => dGMP. dGTP + H2O <=> dGMP + Diphosphate (R01855, EC 3.6.1.-). Catalysed by XTP/dITP diphosphohydrolase: RA0C_0280.
  dGMP <=> Deoxyguanosine. dGMP + H2O <=> Deoxyguanosine + Orthophosphate (R01968, EC 3.1.3.5). Catalysed by 5'-nucleotidase: RA0C_0647; 5'/3'-nucleotidase: RA0C_1447; 5'-nucleotidase / UDP-sugar diphosphatase: RA0C_0648.
  N6-Succino-2-amino-2'-deoxyadenylate => dZMP. N6-Succino-2-amino-2'-deoxyadenylate <=> dZMP + Fumarate (R12851, EC 4.3.2.2). Catalysed by adenylosuccinate lyase: RA0C_0608.
  dZDP => dZTP. dZDP + ATP <=> dZTP + ADP (R12853, EC 2.7.4.6). Catalysed by nucleoside-diphosphate kinase: RA0C_2003.
  Deoxyguanosine <=> Guanine. Deoxyguanosine + Orthophosphate <=> Guanine + 2-Deoxy-D-ribose 1-phosphate (R01969, EC 2.4.2.1). Catalysed by purine-nucleoside phosphorylase: RA0C_0895.
  dGTP => Deoxyguanosine. dGTP + H2O <=> Deoxyguanosine + Triphosphate (R01856, EC 3.1.5.1). Catalysed by dGTPase: RA0C_0363.
  GTP => Guanosine 3'-diphosphate 5'-triphosphate. ATP + GTP <=> AMP + Guanosine 3'-diphosphate 5'-triphosphate (R00429, EC 2.7.6.5). Catalysed by GTP diphosphokinase / guanosine-3',5'-bis(diphosphate) 3'-diphosphatase: RA0C_0434.
  Guanosine 3'-diphosphate 5'-triphosphate <=> Guanosine 3',5'-bis(diphosphate). Guanosine 3'-diphosphate 5'-triphosphate + H2O <=> Guanosine 3',5'-bis(diphosphate) + Orthophosphate (R03409, EC 3.6.1.11, 3.6.1.40). Catalysed by exopolyphosphatase / guanosine-5'-triphosphate,3'-diphosphate pyrophosphatase: RA0C_0786.
  Guanosine 3',5'-bis(diphosphate) <=> GDP. Guanosine 3',5'-bis(diphosphate) + H2O <=> GDP + Diphosphate (R00336, EC 3.1.7.2). Catalysed by GTP diphosphokinase / guanosine-3',5'-bis(diphosphate) 3'-diphosphatase: RA0C_0434.
  IDP <=> ITP. ATP + IDP <=> ADP + ITP (R00722, EC 2.7.4.6). Catalysed by nucleoside-diphosphate kinase: RA0C_2003.
  ITP => IMP. ITP + H2O <=> IMP + Diphosphate (R00720, EC 3.6.1.66). Catalysed by XTP/dITP diphosphohydrolase: RA0C_0280.
  alpha-D-Ribose 1-phosphate <=> D-Ribose 5-phosphate (R01057, EC 5.4.2.2). Catalysed by phosphoglucomutase: RA0C_0919.
  XTP => Xanthosine 5'-phosphate. XTP + H2O <=> Xanthosine 5'-phosphate + Diphosphate (R02720, EC 3.6.1.66). Catalysed by XTP/dITP diphosphohydrolase: RA0C_0280.
  dIDP <=> dITP. ATP + dIDP <=> ADP + dITP (R03530, EC 2.7.4.6). Catalysed by nucleoside-diphosphate kinase: RA0C_2003.
  dITP => 2'-Deoxyinosine 5'-phosphate. dITP + H2O <=> 2'-Deoxyinosine 5'-phosphate + Diphosphate (R03531, EC 3.6.1.66). Catalysed by XTP/dITP diphosphohydrolase: RA0C_0280.
  3'-AMP => Adenosine. 3'-AMP + H2O <=> Adenosine + Orthophosphate (R01562, EC 3.1.3.6). Catalysed by 5'/3'-nucleotidase: RA0C_1447.
  Guanosine 3'-phosphate => Guanosine. Guanosine 3'-phosphate + H2O <=> Guanosine + Orthophosphate (R02148, EC 3.1.3.6). Catalysed by 5'/3'-nucleotidase: RA0C_1447.

Compounds on the reference map, across all species
ATP; ADP; CO2; Ammonia; AMP; GDP; Glycine; DNA; GTP; RNA; Glyoxylate; 3'-Phosphoadenylyl sulfate; Adenosine 3',5'-bisphosphate; Sulfate; L-Glutamine; ITP; Urea; IDP; D-Ribose 5-phosphate; 5-Phospho-alpha-D-ribose 1-diphosphate; IMP; dATP; GMP; Adenine; Carbamoyl phosphate; dADP; Oxalate; Adenosine; Adenylyl sulfate; Guanine; Hypoxanthine; dGTP; HCO3-; Inosine; ADP-ribose; Deoxyguanosine; dAMP; dGDP; dGMP; Urate; Xanthine; Guanosine; Allantoate; Deoxyadenosine; 3',5'-Cyclic AMP; (S)-Ureidoglycolate; alpha-D-Ribose 1-phosphate; Xanthosine 5'-phosphate; XTP; Oxalureate; 3',5'-Cyclic GMP; Guanosine 3',5'-bis(diphosphate); P1,P4-Bis(5'-adenosyl)tetraphosphate; P1,P4-Bis(5'-guanosyl) tetraphosphate; dIDP; dITP; 3'-AMP; Oxamate; Xanthosine; (S)-Ureidoglycine; (R)(-)-Allantoin; (S)-Allantoin; 2',3'-Cyclic AMP; N-Formiminoglycine; 5-Phosphoribosylamine; Aminoimidazole ribotide; Adenosine tetraphosphate; Inosine 5'-tetraphosphate; N6-(1,2-Dicarboxyethyl)-AMP; 5'-Phosphoribosylglycinamide; 5-Amino-4-imidazolecarboxyamide; 5'-Phosphoribosyl-N-formylglycinamide; P1,P4-Bis(5'-xanthosyl) tetraphosphate; Guanosine 3'-diphosphate 5'-triphosphate; 2-(Formamido)-N1-(5'-phosphoribosyl)acetamidine; 1-(5'-Phosphoribosyl)-5-amino-4-imidazolecarboxamide; 1-(5'-Phosphoribosyl)-5-formamido-4-imidazolecarboxamide; 1-(5-Phospho-D-ribosyl)-5-amino-4-imidazolecarboxylate; 1-(5'-Phosphoribosyl)-5-amino-4-(N-succinocarboxamide)-imidazole; 5-Aminoimidazole; Deoxyinosine; Urate-3-ribonucleoside; 5-Ureido-4-imidazole carboxylate; 5-Amino-4-imidazole carboxylate; Acetyl adenylate; Guanosine 3'-phosphate; 2',3'-Cyclic GMP; Imidazolone; 2'-Deoxyinosine 5'-phosphate; P1,P3-Bis(5'-adenosyl) triphosphate; 5'-Benzoylphosphoadenosine; 5'-Butyrylphosphoinosine; 5-Hydroxyisourate; 5-Hydroxy-2-oxo-4-ureido-2,5-dihydro-1H-imidazole-5-carboxylate; 5-Carboxyamino-1-(5-phospho-D-ribosyl)imidazole; N6-Succino-2-amino-2'-deoxyadenylate; dZMP; dZDP; dZTP; 8-Hydroxyadenine; 2,8-Dihydroxyadenine

Modules complete in this genome
  De novo purine biosynthesis, PRPP + glutamine => IMP (M00048)
  Adenine ribonucleotide biosynthesis, IMP => ADP,ATP (M00049)
  Deoxyribonucleotide biosynthesis, ADP/GDP/CDP/UDP => dATP/dGTP/dCTP/dUTP (M00053)
  PRPP biosynthesis, ribose-5P => PRPP (M00005)

Related pathways
  Pentose phosphate pathway; Arginine biosynthesis; Alanine, aspartate and glutamate metabolism; Glycine, serine and threonine metabolism; Glyoxylate and dicarboxylate metabolism; Thiamine metabolism; Riboflavin metabolism; Folate biosynthesis
